Pathway: Carbon fixation in photosynthetic organisms - Aeromonas schubertii
KEGG pathway asr00710
Organism: Aeromonas schubertii (Prokaryotes > Bacteria > other Gammaproteobacteria > Aeromonas)
The steps and any description are KEGG's general ones. This genome's genes are matched to them by orthology.
Only part of this genome's gene assignments is listed here.
Class: Metabolism > Energy metabolism

CAM (Crassulacean acid metabolism), dark (module M00168, complete in this genome):
1. Phosphoenolpyruvate + CO2 => Oxaloacetate. Orthophosphate + Oxaloacetate <=> H2O + Phosphoenolpyruvate + CO2 (R00345, EC 4.1.1.31). Catalysed by phosphoenolpyruvate carboxylase: ppc (WL1483_52).
2. Oxaloacetate => (S)-Malate. (S)-Malate + NAD+ <=> Oxaloacetate + NADH + H+ (R00342, EC 1.1.1.37). Catalysed by malate dehydrogenase: mdh (WL1483_240).

Reductive pentose phosphate cycle (Calvin cycle) (module M00165, partly present):
1. CO2 + D-Ribulose 1,5-bisphosphate => 3-Phospho-D-glycerate. Reaction R00024.
2. 3-Phospho-D-glycerate => 3-Phospho-D-glyceroyl phosphate. ATP + 3-Phospho-D-glycerate <=> ADP + 3-Phospho-D-glyceroyl phosphate (R01512, EC 2.7.2.3). Catalysed by phosphoglycerate kinase: pgk (WL1483_3517).
3. 3-Phospho-D-glyceroyl phosphate => D-Glyceraldehyde 3-phosphate. D-Glyceraldehyde 3-phosphate + Orthophosphate + NAD+ <=> 3-Phospho-D-glyceroyl phosphate + NADH + H+ (R01061, EC 1.2.1.12). Catalysed by glyceraldehyde 3-phosphate dehydrogenase (phosphorylating): gap2 (WL1483_3095), gapA (WL1483_676).
4. D-Glyceraldehyde 3-phosphate <=> Glycerone phosphate (R01015, EC 5.3.1.1). Catalysed by triosephosphate isomerase (TIM): tpiA (WL1483_2327).
5. D-Glyceraldehyde 3-phosphate + Glycerone phosphate => D-Fructose 1,6-bisphosphate. D-Fructose 1,6-bisphosphate <=> Glycerone phosphate + D-Glyceraldehyde 3-phosphate (R01068, EC 4.1.2.13). Catalysed by fructose-bisphosphate aldolase, class II: fba (WL1483_4196).
6. D-Fructose 1,6-bisphosphate => D-Fructose 6-phosphate. D-Fructose 1,6-bisphosphate + H2O <=> D-Fructose 6-phosphate + Orthophosphate (R00762, EC 3.1.3.11). Catalysed by fructose-1,6-bisphosphatase II: glpX (WL1483_2657); fructose-1,6-bisphosphatase I: fbp (WL1483_2111).
7. D-Fructose 6-phosphate + D-Glyceraldehyde 3-phosphate <=> D-Erythrose 4-phosphate + D-Xylulose 5-phosphate (R01067, EC 2.2.1.1). Catalysed by transketolase: tkt1 (WL1483_4343).
8. D-Erythrose 4-phosphate + Glycerone phosphate => Sedoheptulose 1,7-bisphosphate. Sedoheptulose 1,7-bisphosphate <=> Glycerone phosphate + D-Erythrose 4-phosphate (R01829, EC 4.1.2.13). Catalysed by fructose-bisphosphate aldolase, class II: fba.
9. From the product of step 7: D-Erythrose 4-phosphate + D-Fructose 6-phosphate => Sedoheptulose 7-phosphate + D-Glyceraldehyde 3-phosphate. Sedoheptulose 7-phosphate + D-Glyceraldehyde 3-phosphate <=> D-Erythrose 4-phosphate + D-Fructose 6-phosphate (R08575, EC 2.2.1.2). Catalysed by transaldolase: tal (WL1483_1654).
10. From the product of step 8: Sedoheptulose 1,7-bisphosphate => Sedoheptulose 7-phosphate. Reaction R01845.
11. Sedoheptulose 7-phosphate + D-Glyceraldehyde 3-phosphate <=> D-Ribose 5-phosphate + D-Xylulose 5-phosphate (R01641, EC 2.2.1.1). Catalysed by transketolase: tkt1.
12. D-Ribose 5-phosphate <=> D-Ribulose 5-phosphate (R01056, EC 5.3.1.6). Catalysed by ribose 5-phosphate isomerase A: rpiA (WL1483_3256).
13. From the product of step 11: D-Xylulose 5-phosphate => D-Ribulose 5-phosphate. D-Ribulose 5-phosphate <=> D-Xylulose 5-phosphate (R01529, EC 5.1.3.1). Catalysed by ribulose-phosphate 3-epimerase: rpe (WL1483_3061).
14. D-Ribulose 5-phosphate => D-Ribulose 1,5-bisphosphate. ATP + D-Ribulose 5-phosphate <=> ADP + D-Ribulose 1,5-bisphosphate (R01523, EC 2.7.1.19). Catalysed by phosphoribulokinase: prkB (WL1483_4025).

Further reactions:
* Oxaloacetate => Phosphoenolpyruvate. ATP + Oxaloacetate <=> ADP + Phosphoenolpyruvate + CO2 (R00341, EC 4.1.1.49). Catalysed by phosphoenolpyruvate carboxykinase (ATP): pckA (WL1483_532).
* (S)-Malate <=> Pyruvate + CO2. (S)-Malate + NADP+ <=> Pyruvate + CO2 + NADPH + H+ (R00216, EC 1.1.1.40). Catalysed by malate dehydrogenase (oxaloacetate-decarboxylating)(NADP+): maeB (WL1483_3811).

Modules complete in this genome:
* CAM (Crassulacean acid metabolism), dark (M00168)
